Organism: Thellungiella parvula
Source: TparvulaCyc enzyme list, placed on PMN pathways by enzyme name (computationally predicted pathway/genome database)

Steps:
1. UDP-N-acetyl-α-D-glucosamine + a (3R)-3-hydroxytetradecanoyl-[acp] => UDP-3-O-[(3R)-3-hydroxymyristoyl]-N-acetyl-α-D-glucosamine + a soluble [acyl-carrier protein] (EC 2.3.1.129)
   enzyme: UDP-N-acetylglucosamine acyltransferase, encoded by TP7G27400
2. UDP-3-O-[(3R)-3-hydroxymyristoyl]-N-acetyl-α-D-glucosamine + H2O => UDP-3-O-[(3R)-3-hydroxymyristoyl]-α-D-glucosamine + acetate (EC 3.5.1.108)
   enzyme: UDP-3-O-acyl-N-acetylglucosamine deacetylase, encoded by TP1G23080
3. a (3R)-3-hydroxytetradecanoyl-[acp] + UDP-3-O-[(3R)-3-hydroxymyristoyl]-α-D-glucosamine => UDP-2-N,3-O-bis[(3R)-3-hydroxytetradecanoyl]-α-D-glucosamine + a soluble [acyl-carrier protein] + H+ (EC 2.3.1.191)
   enzyme: UDP-3-O-(3-hydroxymyristoyl)glucosamine N-acyltransferase, encoded by TP7G19320, TP6G03780
4. H2O + UDP-2-N,3-O-bis[(3R)-3-hydroxytetradecanoyl]-α-D-glucosamine => 2 H+ + lipid X (E. coli) + UMP (EC 3.6.1.54)
   no enzyme is linked to this step in the database
5. lipid X (E. coli) + UDP-2-N,3-O-bis[(3R)-3-hydroxytetradecanoyl]-α-D-glucosamine => lipid A disaccharide (E. coli) + UDP + H+ (EC 2.4.1.182)
   enzyme: lipid A disaccharide synthase, encoded by TP3G23350
6. lipid A disaccharide (E. coli) + ATP => lipid IVA (E. coli) + ADP + H+ (EC 2.7.1.130)
   enzyme: tetraacyldisaccharide 4'-kinase, encoded by TP2G09120

Genes (6): TP7G27400, TP1G23080, TP7G19320, TP6G03780, TP3G23350, TP2G09120

The pathway described above is: lipid IVA biosynthesis

Identifier: NAGLIPASYN-PWY
Synonyms: lipid-A-precursor biosynthesis (E. coli)
Pathway class: Lipid IVA Biosynthesis
Linked pathways: UDP-N-acetyl-α-D-glucosamine -> UDP-N-acetyl-D-glucosamine biosynthesis I; lipid IVA (E. coli) -> Kdo transfer to lipid IVA I; a (3R)-3-hydroxytetradecanoyl-[acp] -> palmitate biosynthesis II (bacteria and plants)
Evidence in the reference record: experimental

Summary (from the reference record of this pathway):
Lipid A is a major cell envelop component of Gram-negative bacteria. There is no evidence of existence of lipid A in plants. However many gene homologous of the pathway have been identified from the Arabidopsis genome. It suggests that plants may use a similar pathway in synthesizing structural-similar compounds.
